Organism: Acinetobacter ursingii ANC 3649. Proteins placed by automatic annotation (unreviewed entries).

Other members. Genes: efp (F942_01957, N9DEJ8)

Pathway: polypeptide chain elongation (protein biosynthesis) in Acinetobacter ursingii ANC 3649.
